Guanine degradation in Geodermatophilus siccatus

Class: Purine metabolism. Proteins placed by automatic annotation (unreviewed entries).

Other members. Genes: SAMN05660642_03208 (A0A1G9VQB4)
